Isopentenyl diphosphate biosynthesis via mevalonate pathway in Papaver somniferum

Class: Isoprenoid biosynthesis. Proteins placed by automatic annotation (unreviewed entries).

Sub-pathway: isopentenyl diphosphate from (R)-mevalonate
Step 1 of 3: mevalonate kinase (EC 2.7.1.36). Genes: C5167_034827 (A0A4Y7KFN3), C5167_050725 (A0A4Y7KQV9)
  (R)-mevalonate + ATP = (R)-5-phosphomevalonate + ADP + H(+) [RHEA:17065]

Not placed at a step:
Other members. Genes: C5167_013156 (A0A4Y7IZI8), C5167_024285 (A0A4Y7JR46), C5167_024294 (A0A4Y7JR77)
